Malonyl-CoA biosynthesis in Enterovirga rhinocerotis

Class: Lipid metabolism. Proteins placed by automatic annotation (unreviewed entries).

Sub-pathway: malonyl-CoA from acetyl-CoA
Step 1 of 1: biotin carboxylase (EC 6.3.4.14). Genes: EV668_4517 (A0A4R7BN92)
  N(6)-biotinyl-L-lysyl-[protein] + hydrogencarbonate + ATP = N(6)-carboxybiotinyl-L-lysyl-[protein] + ADP + phosphate + H(+) [RHEA:13501]
Step 1 of 1: acetyl-CoA carboxytransferase (EC 2.1.3.15). Genes: accD (EV668_4426, A0A4R7BS98), accA (EV668_1016, A0A4R7C687)
  N(6)-carboxybiotinyl-L-lysyl-[protein] + acetyl-CoA = N(6)-biotinyl-L-lysyl-[protein] + malonyl-CoA [RHEA:54728]
